Regulon: RrC1003_p2 targets (part 3 of 3)
Species: Raphanus raphanistrum
Database: PlantRegMap
Method: promoter scan with the factor's binding motif, no further support

Genes with the motif in their promoter, continued:
RrC446_p1, RrC4470_p2, RrC4470_p3, RrC4474_p2, RrC4475_p3, RrC4476_p3, RrC4476_p4, RrC4479_p4, RrC4479_p5, RrC447_p5, RrC447_p6, RrC4483_p3, RrC4484_p1, RrC4486_p1, RrC4487_p1, RrC4488_p2, RrC448_p10, RrC448_p7, RrC4495_p1, RrC4496_p1, RrC4497_p1, RrC4499_p3, RrC449_p4, RrC44_p12, RrC45076_p1,
RrC450_p5, RrC4510_p3, RrC4516_p2, RrC451_p1, RrC4524_p1, RrC4524_p2, RrC4528_p2, RrC452_p1, RrC4534_p3, RrC4539_p3, RrC453_p3, RrC453_p4, RrC4540_p1, RrC4541_p2, RrC4541_p3, RrC4544_p1, RrC45454_p1, RrC4545_p2, RrC4548_p2, RrC4549_p1, RrC454_p1, RrC454_p4, RrC4550_p2, RrC4551_p1, RrC45542_p1,
RrC4554_p2, RrC455_p6, RrC4561_p1, RrC4563_p4, RrC4564_p1, RrC4565_p1, RrC4565_p2, RrC4565_p4, RrC4570_p2, RrC4574_p1, RrC457_p10, RrC457_p5, RrC457_p6, RrC4584_p1, RrC4586_p1, RrC4591_p2, RrC4599_p1, RrC45_p12, RrC45_p2, RrC45_p3, RrC45_p9, RrC4602_p1, RrC4603_p1, RrC4612_p1, RrC4613_p2,
RrC4613_p3, RrC4620_p2, RrC4622_p2, RrC4623_p1, RrC4625_p1, RrC4630_p2, RrC46389_p1, RrC463_p1, RrC463_p3, RrC463_p9, RrC4643_p2, RrC4648_p3, RrC4651_p2, RrC4656_p1, RrC4659_p1, RrC4659_p2, RrC465_p1, RrC465_p4, RrC465_p7, RrC4662_p2, RrC4663_p1, RrC4663_p6, RrC4664_p2, RrC4668_p1, RrC466_p2,
RrC466_p5, RrC46746_p1, RrC4678_p1, RrC4678_p3, RrC468_p10, RrC469_p3, RrC46_p13, RrC4702_p1, RrC4706_p4, RrC4710_p3, RrC4713_p2, RrC4714_p1, RrC4717_p2, RrC4717_p3, RrC4719_p1, RrC4723_p2, RrC47251_p1, RrC4726_p2, RrC4729_p3, RrC4730_p2, RrC4733_p1, RrC4736_p3, RrC4737_p3, RrC4740_p1, RrC4741_p1,
RrC4742_p4, RrC4744_p1, RrC4746_p5, RrC4748_p1, RrC4749_p3, RrC4756_p1, RrC4757_p1, RrC4758_p2, RrC475_p3, RrC4760_p1, RrC4760_p2, RrC4760_p4, RrC4761_p2, RrC4762_p1, RrC4763_p2, RrC4764_p2, RrC4766_p5, RrC4770_p2, RrC4772_p3, RrC4775_p1, RrC4780_p3, RrC4787_p3, RrC478_p1, RrC478_p6, RrC4790_p4,
RrC4794_p1, RrC4796_p2, RrC4799_p3, RrC4799_p4, RrC47_p3, RrC4800_p2, RrC48038_p1, RrC4804_p1, RrC4806_p2, RrC480_p2, RrC480_p4, RrC4811_p1, RrC481_p7, RrC4827_p2, RrC4828_p4, RrC482_p2, RrC4834_p2, RrC4834_p4, RrC4837_p1, RrC4838_p3, RrC4845_p1, RrC484_p10, RrC484_p4, RrC4853_p3, RrC4855_p1,
RrC4860_p1, RrC4860_p2, RrC4862_p1, RrC4862_p2, RrC4864_p2, RrC4865_p3, RrC486_p3, RrC4870_p1, RrC4873_p2, RrC4878_p2, RrC487_p3, RrC4881_p1, RrC4884_p1, RrC4885_p2, RrC4886_p2, RrC4886_p3, RrC4892_p2, RrC4893_p1, RrC4894_p1, RrC489_p3, RrC48_p3, RrC4903_p1, RrC4905_p4, RrC4907_p1, RrC490_p3,
RrC490_p7, RrC4916_p1, RrC4917_p2, RrC4917_p3, RrC4918_p2, RrC4924_p5, RrC4927_p1, RrC4929_p3, RrC4933_p1, RrC4938_p1, RrC4939_p3, RrC493_p1, RrC493_p3, RrC494_p7, RrC4953_p3, RrC4956_p1, RrC4958_p5, RrC495_p7, RrC4961_p4, RrC4963_p1, RrC4965_p1, RrC4969_p3, RrC4975_p1, RrC497_p10, RrC497_p3,
RrC497_p4, RrC4981_p4, RrC4983_p1, RrC4986_p1, RrC4987_p1, RrC4988_p1, RrC4992_p2, RrC4999_p2, RrC499_p3, RrC49_p6, RrC49_p8, RrC4_p16, RrC4_p8, RrC5002_p2, RrC500_p4, RrC5011_p1, RrC5019_p1, RrC501_p5, RrC501_p6, RrC5022_p2, RrC502_p4, RrC502_p5, RrC5032_p1, RrC503_p3, RrC5040_p1,
RrC5043_p3, RrC5045_p3, RrC5046_p2, RrC5047_p4, RrC5048_p2, RrC5051_p1, RrC506_p1, RrC506_p2, RrC506_p8, RrC5077_p1, RrC5079_p2, RrC507_p4, RrC5080_p3, RrC5081_p1, RrC5083_p1, RrC50855_p1, RrC5086_p2, RrC5086_p3, RrC5086_p4, RrC5087_p1, RrC5087_p2, RrC5089_p3, RrC508_p1, RrC5090_p2, RrC5091_p1,
RrC5091_p3, RrC5094_p1, RrC5096_p1, RrC5097_p1, RrC5097_p2, RrC50_p6, RrC50_p9, RrC5104_p2, RrC510_p3, RrC5114_p1, RrC511_p2, RrC511_p5, RrC511_p6, RrC511_p8, RrC5120_p3, RrC5124_p2, RrC5133_p4, RrC513_p2, RrC5140_p1, RrC5145_p1, RrC5147_p2, RrC514_p1, RrC514_p2, RrC5150_p4, RrC5153_p1,
RrC5154_p3, RrC5157_p1, RrC515_p6, RrC5160_p2, RrC5161_p2, RrC5162_p3, RrC5165_p1, RrC5167_p1, RrC5168_p1, RrC5168_p2, RrC5168_p3, RrC516_p3, RrC5177_p2, RrC517_p4, RrC517_p5, RrC5188_p2, RrC5189_p4, RrC519_p1, RrC519_p5, RrC519_p7, RrC51_p2, RrC5208_p2, RrC5218_p1, RrC5219_p1, RrC5219_p2,
RrC5219_p3, RrC521_p2, RrC521_p3, RrC52208_p1, RrC5220_p2, RrC5223_p1, RrC5227_p2, RrC522_p6, RrC5235_p1, RrC523_p4, RrC523_p6, RrC5244_p1, RrC5246_p1, RrC5252_p1, RrC5254_p2, RrC5255_p2, RrC5258_p1, RrC525_p7, RrC5262_p1, RrC5265_p2, RrC5270_p1, RrC5272_p1, RrC5274_p2, RrC5279_p1, RrC527_p2,
RrC5283_p1, RrC5285_p1, RrC5288_p2, RrC528_p1, RrC528_p7, RrC5291_p1, RrC5294_p1, RrC5296_p1, RrC5297_p2, RrC5298_p1, RrC52_p1, RrC52_p10, RrC52_p3, RrC52_p8, RrC5301_p1, RrC5302_p2, RrC5303_p2, RrC5307_p1, RrC5308_p1, RrC530_p9, RrC5314_p2, RrC5316_p1, RrC5318_p3, RrC5319_p2, RrC5319_p3,
RrC5321_p1, RrC5321_p3, RrC5322_p2, RrC5323_p1, RrC5323_p3, RrC5328_p3, RrC5329_p1, RrC5332_p1, RrC5332_p2, RrC5334_p3, RrC5337_p2, RrC533_p2, RrC5341_p2, RrC5341_p3, RrC5344_p3, RrC5345_p1, RrC5348_p2, RrC534_p2, RrC5355_p1, RrC5356_p2, RrC5359_p1, RrC535_p1, RrC535_p5, RrC5360_p1, RrC5360_p2,
RrC5361_p1, RrC5362_p1, RrC5371_p1, RrC5375_p2, RrC5377_p1, RrC537_p2, RrC5381_p1, RrC5386_p1, RrC5389_p1, RrC538_p1, RrC538_p3, RrC538_p5, RrC5390_p2, RrC5391_p2, RrC5392_p1, RrC5394_p1, RrC5396_p2, RrC539_p4, RrC539_p5, RrC539_p7, RrC53_p2, RrC53_p9, RrC5400_p2, RrC5404_p2, RrC5405_p2,
RrC5408_p1, RrC540_p3, RrC540_p5, RrC5412_p2, RrC541_p2, RrC541_p5, RrC541_p7, RrC5421_p1, RrC5421_p2, RrC5421_p4, RrC5422_p1, RrC5422_p2, RrC5424_p1, RrC5424_p3, RrC5429_p2, RrC5429_p3, RrC5432_p1, RrC5438_p1, RrC5438_p5, RrC543_p2, RrC543_p4, RrC543_p5, RrC5440_p4, RrC5442_p1, RrC5444_p3,
RrC5446_p1, RrC5457_p1, RrC545_p6, RrC5462_p1, RrC5467_p1, RrC546_p6, RrC5473_p2, RrC547_p1, RrC5481_p3, RrC5482_p3, RrC5485_p1, RrC548_p2, RrC5491_p1, RrC549_p2, RrC549_p7, RrC54_p13, RrC54_p3, RrC54_p4, RrC54_p5, RrC5501_p1, RrC5505_p1, RrC550_p4, RrC5510_p3, RrC5510_p4, RrC5511_p2,
RrC5513_p1, RrC5517_p2, RrC5519_p1, RrC551_p1, RrC551_p2, RrC5521_p1, RrC5526_p1, RrC5526_p2, RrC5528_p1, RrC552_p1, RrC552_p6, RrC553_p2, RrC5540_p1, RrC5542_p2, RrC554_p2, RrC554_p6, RrC5558_p2, RrC555_p5, RrC5560_p1, RrC5560_p2, RrC5560_p3, RrC5567_p1, RrC556_p2, RrC556_p6, RrC556_p8,
RrC5580_p2, RrC5581_p2, RrC5584_p1, RrC5585_p1, RrC5588_p2, RrC558_p7, RrC5590_p3, RrC5590_p5, RrC5591_p2, RrC5594_p3, RrC5595_p2, RrC559_p10, RrC55_p12, RrC55_p14, RrC55_p6, RrC5600_p1, RrC5601_p1, RrC5602_p1, RrC5602_p2, RrC5604_p4, RrC5605_p2, RrC560_p1, RrC5611_p1, RrC5614_p2, RrC5618_p2,
RrC561_p1, RrC561_p7, RrC5622_p2, RrC5633_p1, RrC5634_p3, RrC5639_p2, RrC563_p4, RrC563_p7, RrC5642_p3, RrC5643_p1, RrC5643_p2, RrC5643_p3, RrC5646_p1, RrC5647_p1, RrC564_p1, RrC564_p2, RrC5656_p2, RrC565_p6, RrC565_p7, RrC5661_p1, RrC5661_p3, RrC5662_p2, RrC5664_p1, RrC566_p5, RrC5673_p2,
RrC5674_p2, RrC5677_p2, RrC567_p4, RrC567_p5, RrC5687_p1, RrC568_p7, RrC5691_p2, RrC5691_p3, RrC5694_p2, RrC5696_p1, RrC5697_p1, RrC5699_p2, RrC569_p2, RrC569_p4, RrC56_p2, RrC56_p3, RrC5702_p4, RrC5709_p2, RrC5710_p1, RrC5712_p2, RrC572_p3, RrC572_p5, RrC5733_p2, RrC5735_p2, RrC5739_p1,
RrC573_p4, RrC573_p5, RrC5740_p1, RrC5740_p2, RrC5742_p2, RrC5747_p1, RrC5751_p1, RrC5752_p2, RrC5755_p3, RrC5760_p4, RrC5774_p1, RrC5777_p2, RrC577_p3, RrC5784_p1, RrC578_p7, RrC5793_p4, RrC5794_p1, RrC5799_p1, RrC579_p1, RrC57_p3, RrC57_p5, RrC5804_p3, RrC5805_p1, RrC5808_p1, RrC5808_p3,
RrC580_p1, RrC580_p2, RrC580_p6, RrC5811_p1, RrC5813_p1, RrC5814_p2, RrC5816_p2, RrC5818_p1, RrC581_p1, RrC5820_p2, RrC5820_p3, RrC5823_p1, RrC5825_p2, RrC5828_p1, RrC5832_p2, RrC583_p3, RrC583_p4, RrC5846_p1, RrC5846_p2, RrC5847_p1, RrC584_p8, RrC5854_p3, RrC5857_p1, RrC585_p1, RrC5869_p2,
RrC586_p1, RrC5871_p2, RrC5875_p1, RrC587_p2, RrC5882_p1, RrC5885_p1, RrC5886_p2, RrC588_p4, RrC5891_p1, RrC5893_p1, RrC5894_p1, RrC5895_p1, RrC5897_p1, RrC58_p1, RrC58_p2, RrC58_p6, RrC58_p8, RrC5900_p3, RrC5903_p1, RrC5904_p1, RrC590_p1, RrC590_p6, RrC5918_p2, RrC591_p10, RrC591_p2,
RrC591_p4, RrC5920_p3, RrC5923_p1, RrC5923_p3, RrC5924_p1, RrC5925_p4, RrC5926_p1, RrC592_p3, RrC5930_p3, RrC5933_p1, RrC5933_p3, RrC5936_p2, RrC5941_p1, RrC5945_p2, RrC5946_p2, RrC5947_p1, RrC595_p4, RrC595_p7, RrC5960_p3, RrC5961_p1, RrC59719_p1, RrC597_p3, RrC597_p5, RrC5980_p1, RrC5980_p2,
RrC5986_p1, RrC598_p3, RrC598_p5, RrC5992_p3, RrC5998_p1, RrC5998_p2, RrC599_p4, RrC59_p1, RrC5_p2, RrC6007_p2, RrC6009_p2, RrC600_p7, RrC6014_p2, RrC6015_p1, RrC6017_p2, RrC6020_p1, RrC6025_p3, RrC6026_p1, RrC6027_p3, RrC602_p3, RrC602_p7, RrC6034_p1, RrC603_p5, RrC6044_p4, RrC6054_p3,
RrC6058_p2, RrC6067_p1, RrC606_p1, RrC606_p10, RrC606_p2, RrC606_p6, RrC606_p8, RrC6072_p1, RrC607_p4, RrC6081_p1, RrC6089_p1, RrC6098_p2, RrC609_p3, RrC6103_p1, RrC6104_p1, RrC6106_p1, RrC6106_p2, RrC6108_p2, RrC6114_p3, RrC6115_p1, RrC611_p3, RrC611_p4, RrC611_p6, RrC6122_p1, RrC6127_p2,
RrC6127_p3, RrC6132_p1, RrC6134_p3, RrC6137_p2, RrC6140_p1, RrC6140_p2, RrC6146_p1, RrC614_p2, RrC6151_p1, RrC6157_p2, RrC6157_p3, RrC6178_p1, RrC6179_p4, RrC6188_p1, RrC618_p1, RrC618_p3, RrC6190_p2, RrC6194_p2, RrC6195_p3, RrC6199_p1, RrC6199_p3, RrC619_p5, RrC6204_p6, RrC6207_p1, RrC620_p2,
RrC6210_p3, RrC6213_p1, RrC6213_p2, RrC6215_p6, RrC6219_p2, RrC621_p7, RrC6220_p2, RrC622_p1, RrC6237_p1, RrC6242_p1, RrC6243_p1, RrC6243_p2, RrC6244_p1, RrC6248_p3, RrC6249_p2, RrC6257_p2, RrC6259_p2, RrC6260_p3, RrC6261_p1, RrC6261_p2, RrC6263_p2, RrC6272_p2, RrC6274_p1, RrC6275_p2, RrC6276_p1,
RrC6282_p2, RrC6287_p3, RrC628_p9, RrC6290_p1, RrC6295_p1, RrC629_p2, RrC629_p7, RrC6300_p1, RrC6300_p2, RrC630_p1, RrC630_p4, RrC6315_p2, RrC6318_p1, RrC6319_p2, RrC631_p1, RrC6323_p2, RrC6324_p1, RrC6324_p2, RrC632_p1, RrC632_p2, RrC6339_p1, RrC6339_p2, RrC6344_p3, RrC6346_p1, RrC634_p1,
RrC635_p2, RrC635_p3, RrC6363_p1, RrC6372_p1, RrC6374_p1, RrC637_p2, RrC6380_p1, RrC6382_p1, RrC6384_p1, RrC6384_p2, RrC6394_p1, RrC6394_p2, RrC6399_p1, RrC6399_p2, RrC639_p4, RrC63_p2, RrC6400_p1, RrC6408_p2, RrC6409_p2, RrC6419_p3, RrC641_p2, RrC641_p3, RrC641_p4, RrC6425_p1, RrC6429_p1,
RrC642_p4, RrC6430_p2, RrC644_p1, RrC644_p2, RrC644_p3, RrC644_p7, RrC6455_p1, RrC6455_p2, RrC645_p6, RrC645_p7, RrC6460_p1, RrC6461_p3, RrC6463_p2, RrC6464_p2, RrC6466_p1, RrC6467_p1, RrC6468_p4, RrC646_p3, RrC646_p6, RrC6472_p1, RrC6473_p1, RrC647_p3, RrC647_p4, RrC647_p8, RrC6486_p1,
RrC6487_p1, RrC648_p2, RrC6494_p2, RrC6496_p1, RrC64_p10, RrC6503_p2, RrC650_p7, RrC6511_p1, RrC6514_p3, RrC6518_p1, RrC6519_p2, RrC651_p3, RrC6522_p3, RrC6526_p3, RrC6528_p2, RrC6534_p1, RrC6546_p1, RrC6547_p2, RrC654_p3, RrC654_p6, RrC6550_p1, RrC655_p4, RrC655_p6, RrC6563_p1, RrC656_p3,
RrC6571_p1, RrC657_p3, RrC657_p4, RrC657_p5, RrC657_p6, RrC6581_p1, RrC6581_p2, RrC6586_p3, RrC658_p1, RrC658_p3, RrC6592_p1, RrC6595_p2, RrC6597_p2, RrC659_p4, RrC659_p5, RrC65_p12, RrC65_p7, RrC6603_p1, RrC6604_p1, RrC6605_p1, RrC6610_p1, RrC6612_p2, RrC6612_p3, RrC6613_p1, RrC661_p3,
RrC661_p6, RrC6624_p2, RrC6632_p3, RrC6637_p2, RrC6648_p1, RrC6649_p1, RrC6650_p2, RrC6651_p1, RrC6655_p2, RrC665_p4, RrC666_p2, RrC666_p5, RrC6678_p1, RrC6682_p2, RrC6683_p1, RrC6694_p4, RrC6697_p1, RrC6699_p2, RrC669_p1, RrC669_p8, RrC66_p2, RrC6701_p2, RrC6702_p2, RrC6704_p2, RrC6706_p2,
RrC6708_p1, RrC6708_p2, RrC6708_p4, RrC670_p4, RrC6711_p1, RrC6713_p3, RrC6715_p2, RrC6716_p1, RrC672_p2, RrC672_p4, RrC6731_p2, RrC6733_p1, RrC6734_p2, RrC673_p3, RrC6741_p1, RrC6748_p2, RrC6758_p2, RrC675_p1, RrC675_p2, RrC676_p2, RrC676_p4, RrC6772_p1, RrC6786_p3, RrC6797_p1, RrC67_p5,
RrC6800_p1, RrC6801_p1, RrC680_p5, RrC680_p8, RrC6812_p2, RrC6814_p1, RrC6817_p2, RrC6818_p2, RrC6819_p1, RrC6820_p2, RrC6821_p2, RrC6822_p1, RrC6827_p1, RrC6829_p2, RrC6829_p3, RrC682_p1, RrC6833_p1, RrC6835_p2, RrC6836_p1, RrC6843_p1, RrC6858_p3, RrC6860_p2, RrC6861_p2, RrC6861_p3, RrC686_p3,
RrC6870_p1, RrC6873_p3, RrC6875_p1, RrC6875_p2, RrC6876_p3, RrC6879_p1, RrC6880_p1, RrC6885_p1, RrC688_p7, RrC6895_p1, RrC6899_p1, RrC68_p10, RrC68_p7, RrC6904_p1, RrC6908_p1, RrC6921_p2, RrC692_p3, RrC692_p4, RrC6930_p1, RrC6931_p1, RrC6931_p2, RrC6933_p1, RrC6934_p2, RrC693_p6, RrC693_p7,
RrC693_p8, RrC6942_p2, RrC6949_p1, RrC6949_p2, RrC6959_p1, RrC6962_p1, RrC6965_p3, RrC6966_p2, RrC6967_p1, RrC6967_p2, RrC696_p5, RrC6970_p1, RrC6971_p1, RrC6975_p2, RrC6977_p3, RrC6979_p1, RrC6981_p1, RrC6982_p1, RrC6982_p4, RrC698_p3, RrC698_p6, RrC6999_p1, RrC6999_p2, RrC6_p12, RrC6_p9,
RrC7002_p2, RrC7005_p1, RrC7006_p2, RrC7008_p1, RrC700_p7, RrC700_p8, RrC7010_p1, RrC7013_p1, RrC7014_p1, RrC7014_p3, RrC7015_p1, RrC7017_p1, RrC701_p6, RrC7020_p1, RrC7022_p1, RrC7025_p1, RrC7026_p3, RrC7027_p2, RrC702_p1, RrC702_p3, RrC7034_p2, RrC703_p1, RrC7049_p2, RrC7051_p2, RrC7052_p1,
RrC7053_p1, RrC7055_p2, RrC705_p4, RrC705_p5, RrC7062_p1, RrC7064_p1, RrC7073_p2, RrC707_p3, RrC707_p4, RrC707_p5, RrC7086_p1, RrC7089_p2, RrC708_p4, RrC708_p5, RrC7094_p1, RrC7095_p1, RrC7099_p1, RrC70_p10, RrC70_p3, RrC70_p9, RrC7102_p1, RrC710_p1, RrC710_p3, RrC7120_p2, RrC7120_p3,
RrC7126_p2, RrC7128_p1, RrC7129_p1, RrC712_p3, RrC7133_p1, RrC7137_p3, RrC713_p2, RrC714_p4, RrC7150_p2, RrC7153_p2, RrC7154_p1, RrC7162_p2, RrC716_p2, RrC7172_p2, RrC7185_p1, RrC7186_p1, RrC7187_p2, RrC718_p4, RrC7193_p1, RrC7194_p2, RrC7197_p1, RrC719_p2, RrC719_p5, RrC71_p1, RrC71_p10,
RrC7205_p2, RrC7208_p2, RrC720_p1, RrC720_p7, RrC7225_p1, RrC7229_p1, RrC7229_p2, RrC7236_p2, RrC7236_p3, RrC723_p4, RrC723_p5, RrC7242_p1, RrC7245_p2, RrC7247_p1, RrC7248_p1, RrC7250_p2, RrC725_p4, RrC7265_p3, RrC7266_p1, RrC7267_p1, RrC727_p7, RrC7281_p2, RrC7285_p1, RrC7286_p1, RrC728_p1,
RrC728_p5, RrC7295_p1, RrC72_p1, RrC72_p12, RrC72_p2, RrC72_p9, RrC7303_p2, RrC7303_p3, RrC7304_p2, RrC7307_p1, RrC7309_p3, RrC7320_p1, RrC7324_p3, RrC7325_p2, RrC7329_p3, RrC732_p7, RrC7330_p2, RrC7335_p1, RrC7336_p2, RrC7337_p1, RrC7340_p1, RrC7341_p1, RrC7345_p1, RrC7345_p2, RrC7346_p1,
RrC7346_p2, RrC7348_p2, RrC7348_p3, RrC7353_p1, RrC7356_p1, RrC7363_p3, RrC736_p9, RrC7375_p1, RrC737_p4, RrC7382_p1, RrC7387_p2, RrC7388_p1, RrC7389_p1, RrC7389_p3, RrC738_p6, RrC7396_p1, RrC739_p5, RrC73_p6, RrC7400_p2, RrC7402_p1, RrC7410_p1, RrC7413_p1, RrC7414_p2, RrC7414_p3, RrC7416_p1,
RrC741_p2, RrC741_p3, RrC7420_p2, RrC7421_p3, RrC7423_p1, RrC7424_p1, RrC7425_p2, RrC7425_p3, RrC7430_p1, RrC743_p3, RrC7446_p1, RrC744_p2, RrC7451_p1, RrC7453_p1, RrC745_p7, RrC7460_p3, RrC7462_p1, RrC7466_p2, RrC7472_p2, RrC7476_p1, RrC7478_p2, RrC7480_p1, RrC7483_p1, RrC7486_p1, RrC7486_p2,
RrC7488_p1, RrC7493_p1, RrC7497_p2, RrC74_p4, RrC74_p5, RrC7506_p1, RrC750_p1, RrC7514_p1, RrC7516_p1, RrC7520_p1, RrC7525_p1, RrC7538_p1, RrC7538_p2, RrC7541_p1, RrC7541_p2, RrC7543_p2, RrC754_p3, RrC7556_p4, RrC7561_p1, RrC7563_p2, RrC7564_p1, RrC7564_p2, RrC7565_p1, RrC7569_p2, RrC7569_p3,
RrC7569_p4, RrC7577_p4, RrC7582_p1, RrC7586_p1, RrC7594_p1, RrC75_p5, RrC7601_p1, RrC7604_p2, RrC7608_p2, RrC7608_p3, RrC7609_p1, RrC7618_p1, RrC7625_p1, RrC7631_p1, RrC7631_p2, RrC7633_p1, RrC7633_p2, RrC7634_p2, RrC763_p3, RrC763_p4, RrC763_p5, RrC7640_p1, RrC7645_p1, RrC7646_p2, RrC764_p6,
RrC7653_p1, RrC765_p4, RrC7675_p1, RrC7675_p2, RrC767_p3, RrC7683_p1, RrC7684_p2, RrC7687_p4, RrC7688_p2, RrC768_p2, RrC768_p5, RrC7692_p1, RrC769_p2, RrC769_p3, RrC770_p2, RrC770_p3, RrC7716_p4, RrC771_p2, RrC771_p3, RrC772_p2, RrC7731_p2, RrC7733_p1, RrC7738_p1, RrC7746_p2, RrC7748_p1,
RrC776_p7, RrC7774_p1, RrC7777_p1, RrC777_p7, RrC777_p8, RrC7780_p1, RrC7781_p2, RrC7786_p1, RrC778_p1, RrC778_p2, RrC778_p3, RrC7796_p1, RrC7798_p1, RrC7799_p1, RrC77_p14, RrC77_p3, RrC7808_p1, RrC7808_p2, RrC7808_p3, RrC780_p1, RrC780_p4, RrC7810_p1, RrC7810_p2, RrC7814_p1, RrC781_p3,
RrC7825_p3, RrC7830_p1, RrC7834_p1, RrC7841_p2, RrC7842_p1, RrC7846_p2, RrC7847_p1, RrC7848_p1, RrC7855_p1, RrC7856_p2, RrC7857_p2, RrC7858_p2, RrC785_p1, RrC785_p4, RrC7862_p1, RrC7865_p2, RrC7868_p1, RrC786_p1, RrC786_p3, RrC7875_p1, RrC7886_p2, RrC7887_p2, RrC788_p2, RrC7893_p1, RrC7894_p2,
RrC7895_p2, RrC7899_p2, RrC789_p5, RrC78_p2, RrC78_p8, RrC7917_p2, RrC7919_p1, RrC791_p1, RrC7921_p4, RrC7921_p5, RrC7921_p6, RrC7925_p1, RrC7929_p1, RrC792_p1, RrC792_p8, RrC7931_p1, RrC793_p6, RrC7944_p1, RrC794_p4, RrC7952_p1, RrC7955_p1, RrC7956_p2, RrC795_p4, RrC7962_p1, RrC7966_p1,
RrC7967_p1, RrC7975_p1, RrC7975_p2, RrC7978_p1, RrC7978_p2, RrC798_p6, RrC7993_p1, RrC7996_p2, RrC7998_p1, RrC7_p13, RrC8003_p1, RrC8004_p1, RrC8004_p2, RrC8009_p1, RrC800_p2, RrC800_p3, RrC801_p4, RrC8022_p3, RrC8029_p3, RrC8034_p2, RrC8036_p4, RrC803_p3, RrC803_p4, RrC8042_p1, RrC804_p3,
RrC804_p7, RrC8051_p2, RrC8051_p3, RrC8065_p1, RrC8065_p2, RrC8067_p1, RrC806_p4, RrC806_p8, RrC8070_p1, RrC8072_p2, RrC807_p9, RrC8091_p3, RrC809_p2, RrC80_p13, RrC80_p3, RrC8113_p1, RrC811_p6, RrC8123_p1, RrC8123_p2, RrC8126_p1, RrC8128_p3, RrC8129_p2, RrC812_p1, RrC812_p2, RrC8131_p2,
RrC8131_p3, RrC8137_p1, RrC814_p7, RrC8157_p3, RrC815_p2, RrC815_p6, RrC815_p7, RrC8164_p2, RrC816_p8, RrC8171_p1, RrC8172_p1, RrC8174_p1, RrC8174_p2, RrC8176_p1, RrC8184_p2, RrC8185_p1, RrC818_p4, RrC8191_p2, RrC8192_p1, RrC8196_p1, RrC81_p7, RrC81_p8, RrC8203_p1, RrC8205_p1, RrC8206_p2,
RrC8207_p3, RrC8211_p2, RrC8216_p1, RrC8217_p1, RrC8218_p3, RrC821_p3, RrC8230_p1, RrC8231_p4, RrC8232_p2, RrC823_p11, RrC823_p3, RrC823_p4, RrC823_p6, RrC8247_p3, RrC8249_p3, RrC824_p6, RrC8252_p1, RrC8254_p1, RrC825_p2, RrC825_p7, RrC8264_p1, RrC826_p5, RrC8270_p1, RrC8271_p2, RrC8277_p2,
RrC8281_p3, RrC828_p1, RrC828_p3, RrC828_p4, RrC8292_p2, RrC8294_p1, RrC8295_p2, RrC8298_p1, RrC82_p2, RrC82_p7, RrC82_p8, RrC8300_p1, RrC8313_p1, RrC832_p8, RrC8333_p1, RrC8339_p2, RrC8348_p2, RrC834_p2, RrC8353_p1, RrC8354_p2, RrC8359_p1, RrC835_p1, RrC8364_p1, RrC8366_p2, RrC8369_p2,
RrC836_p1, RrC836_p5, RrC836_p6, RrC836_p7, RrC8372_p2, RrC8375_p1, RrC8378_p2, RrC8383_p1, RrC8385_p1, RrC838_p2, RrC838_p3, RrC838_p4, RrC8390_p1, RrC839_p2, RrC83_p4, RrC8401_p1, RrC8403_p1, RrC8406_p1, RrC840_p3, RrC841_p1, RrC842_p4, RrC842_p7, RrC8431_p2, RrC8433_p3, RrC843_p2,
RrC843_p5, RrC8440_p1, RrC8441_p1, RrC844_p4, RrC844_p6, RrC8452_p1, RrC8456_p2, RrC845_p3, RrC8464_p1, RrC8472_p1, RrC8474_p1, RrC8475_p3, RrC8479_p2, RrC8484_p1, RrC8488_p1, RrC84_p3, RrC8501_p1, RrC8506_p2, RrC8506_p3, RrC850_p3, RrC8510_p1, RrC8512_p2, RrC8522_p2, RrC8523_p2, RrC8528_p2,
RrC8535_p1, RrC8540_p1, RrC8548_p1, RrC854_p4, RrC8551_p1, RrC8554_p2, RrC8561_p1, RrC8577_p2, RrC8581_p2, RrC8584_p2, RrC858_p1, RrC8593_p1, RrC859_p6, RrC859_p7, RrC85_p13, RrC85_p3, RrC85_p7, RrC8613_p1, RrC8615_p1, RrC862_p1, RrC8633_p2, RrC8635_p1, RrC8638_p1, RrC863_p1, RrC864_p5,
RrC8650_p1, RrC8650_p3, RrC8652_p2, RrC8652_p4, RrC8661_p1, RrC8667_p3, RrC866_p4, RrC866_p6, RrC8672_p1, RrC8673_p1, RrC867_p2, RrC867_p5, RrC867_p9, RrC8681_p1, RrC8686_p2, RrC8686_p3, RrC8687_p3, RrC8696_p2, RrC8697_p1, RrC86_p11, RrC86_p13, RrC8701_p2, RrC8702_p1, RrC8705_p1, RrC8709_p1,
RrC8714_p1, RrC8721_p1, RrC8728_p1, RrC8729_p1, RrC8730_p1, RrC8730_p2, RrC8737_p2, RrC8738_p4, RrC873_p4, RrC874_p4, RrC8754_p1, RrC8756_p2, RrC875_p6, RrC875_p7, RrC876_p2, RrC8777_p1, RrC877_p2, RrC877_p3, RrC877_p4, RrC877_p5, RrC8782_p1, RrC8786_p2, RrC8788_p1, RrC878_p5, RrC878_p6,
RrC8797_p1, RrC879_p2, RrC8808_p2, RrC880_p2, RrC880_p3, RrC880_p4, RrC8812_p1, RrC8812_p2, RrC8813_p3, RrC8815_p2, RrC881_p4, RrC8823_p2, RrC8827_p1, RrC8827_p3, RrC882_p1, RrC8830_p1, RrC8836_p1, RrC883_p1, RrC884_p1, RrC884_p3, RrC885_p3, RrC8867_p3, RrC8871_p1, RrC8872_p1, RrC8872_p2,
RrC8877_p3, RrC887_p4, RrC8889_p1, RrC8889_p2, RrC888_p2, RrC8890_p2, RrC8894_p1, RrC8894_p3, RrC8899_p1, RrC8907_p1, RrC890_p2, RrC8915_p2, RrC8922_p1, RrC8926_p1, RrC892_p4, RrC8930_p2, RrC893_p5, RrC8943_p2, RrC8946_p1, RrC8948_p1, RrC894_p5, RrC8951_p2, RrC895_p1, RrC895_p4, RrC8961_p1,
RrC896_p4, RrC8976_p1, RrC8979_p1, RrC8979_p3, RrC897_p1, RrC8980_p2, RrC8981_p1, RrC8983_p1, RrC8983_p2, RrC8991_p2, RrC899_p3, RrC8_p11, RrC9006_p1, RrC9007_p2, RrC9008_p1, RrC900_p6, RrC9016_p1, RrC901_p3, RrC9026_p2, RrC9033_p1, RrC9035_p1, RrC9036_p2, RrC903_p2, RrC9042_p1, RrC9048_p2,
RrC9054_p1, RrC905_p2, RrC9067_p1, RrC9068_p1, RrC9074_p1, RrC9081_p1, RrC9084_p2, RrC9086_p3, RrC908_p2, RrC908_p5, RrC9092_p1, RrC9098_p1, RrC909_p4, RrC90_p6, RrC9108_p1, RrC9109_p1, RrC9110_p1, RrC9113_p1, RrC911_p1, RrC911_p3, RrC911_p4, RrC912_p5, RrC9130_p1, RrC9131_p1, RrC9133_p3,
RrC9135_p2, RrC9136_p2, RrC913_p2, RrC9140_p1, RrC9144_p1, RrC9145_p1, RrC9145_p2, RrC914_p6, RrC9151_p1, RrC9155_p1, RrC915_p1, RrC915_p2, RrC9163_p2, RrC916_p4, RrC9170_p1, RrC9171_p2, RrC9174_p1, RrC9178_p1, RrC917_p4, RrC9186_p1, RrC918_p2, RrC9192_p1, RrC919_p1, RrC919_p2, RrC91_p1,
RrC91_p2, RrC91_p3, RrC91_p5, RrC9201_p1, RrC9201_p2, RrC9205_p1, RrC920_p2, RrC9210_p1, RrC9217_p1, RrC921_p1, RrC921_p5, RrC9225_p1, RrC9225_p2, RrC9226_p1, RrC9226_p2, RrC922_p3, RrC9230_p2, RrC9234_p2, RrC9235_p1, RrC923_p5, RrC9242_p1, RrC9243_p2, RrC9244_p1, RrC924_p3, RrC9253_p1,
RrC9264_p1, RrC9265_p2, RrC926_p2, RrC9281_p2, RrC9299_p1, RrC929_p1, RrC929_p2, RrC92_p3, RrC9301_p2, RrC9310_p2, RrC9321_p1, RrC9321_p2, RrC9322_p2, RrC9328_p2, RrC9338_p1, RrC933_p10, RrC933_p4, RrC933_p5, RrC934_p1, RrC9350_p2, RrC9351_p2, RrC9358_p3, RrC9359_p1, RrC935_p1, RrC935_p3,
RrC935_p6, RrC9365_p1, RrC936_p2, RrC936_p3, RrC936_p4, RrC936_p6, RrC936_p8, RrC9372_p1, RrC9378_p2, RrC937_p1, RrC937_p7, RrC937_p8, RrC9382_p2, RrC9385_p2, RrC9387_p1, RrC9389_p1, RrC9392_p3, RrC9397_p1, RrC93_p1, RrC9404_p1, RrC9405_p1, RrC9408_p2, RrC9418_p1, RrC941_p4, RrC941_p6,
RrC9422_p1, RrC9424_p1, RrC9424_p2, RrC9425_p2, RrC9426_p1, RrC9428_p1, RrC942_p3, RrC9438_p4, RrC9441_p1, RrC9444_p1, RrC9448_p1, RrC944_p3, RrC944_p7, RrC944_p8, RrC9453_p1, RrC9454_p2, RrC9456_p1, RrC9458_p3, RrC9462_p2, RrC9467_p2, RrC946_p3, RrC9473_p1, RrC9478_p1, RrC947_p4, RrC9485_p1,
RrC949_p5, RrC94_p10, RrC94_p3, RrC94_p5, RrC94_p8, RrC9507_p1, RrC9507_p2, RrC9509_p2, RrC950_p4, RrC9512_p1, RrC951_p3, RrC951_p4, RrC9522_p1, RrC9522_p3, RrC9528_p2, RrC9528_p3, RrC9529_p1, RrC952_p5, RrC9539_p2, RrC953_p1, RrC953_p2, RrC9542_p1, RrC9546_p1, RrC954_p1, RrC955_p1,
RrC9562_p1, RrC9562_p2, RrC9563_p1, RrC956_p6, RrC9570_p1, RrC9572_p1, RrC9576_p1, RrC9577_p3, RrC958_p4, RrC959_p4, RrC959_p9, RrC95_p1, RrC95_p3, RrC95_p7, RrC9601_p1, RrC9610_p2, RrC961_p1, RrC9636_p1, RrC9638_p1, RrC9639_p1, RrC9644_p2, RrC9653_p1, RrC965_p4, RrC965_p5, RrC9667_p2,
RrC9668_p1, RrC9672_p1, RrC9675_p1, RrC9677_p1, RrC9682_p2, RrC9687_p2, RrC9688_p1, RrC968_p4, RrC968_p5, RrC968_p6, RrC968_p7, RrC9694_p2, RrC969_p2, RrC969_p4, RrC969_p7, RrC96_p10, RrC96_p7, RrC9704_p1, RrC9716_p1, RrC9718_p1, RrC971_p2, RrC9728_p1, RrC9752_p1, RrC9754_p1, RrC9759_p4,
RrC9762_p1, RrC976_p3, RrC9773_p1, RrC9781_p1, RrC9786_p1, RrC9789_p1, RrC978_p1, RrC9791_p1, RrC97_p4, RrC9802_p2, RrC980_p2, RrC9826_p1, RrC9830_p1, RrC9838_p2, RrC983_p2, RrC9847_p5, RrC9847_p6, RrC9858_p1, RrC9865_p3, RrC986_p1, RrC9872_p1, RrC9874_p1, RrC987_p4, RrC9883_p1, RrC9885_p1,
RrC9887_p1, RrC9896_p1, RrC9897_p2, RrC9899_p1, RrC98_p12, RrC98_p8, RrC9902_p1, RrC9905_p1, RrC9907_p2, RrC990_p6, RrC9916_p2, RrC9925_p1, RrC9933_p1, RrC993_p2, RrC993_p4, RrC993_p6, RrC9942_p1, RrC9947_p1, RrC995_p6, RrC9968_p1, RrC997_p4, RrC9985_p1, RrC9986_p1, RrC998_p5, RrC9996_p1,
RrC999_p2, RrC999_p6, RrC99_p1, RrC99_p10, RrC9_p11, RrC9_p12, RrC9_p8
